Organism: Rhodovulum marinum. Proteins placed by automatic annotation (unreviewed entries).

Sub-pathway: S-methyl-5-thio-alpha-D-ribose 1-phosphate from S-methyl-5'-thioadenosine (phosphorylase route)
Step 1 of 1: S-methyl-5'-thioadenosine phosphorylase (EC 2.4.2.28). Genes: mtnP (EV662_10444, A0A4R2Q4U8)
  S-methyl-5'-thioadenosine + phosphate = 5-(methylsulfanyl)-alpha-D-ribose 1-phosphate + adenine [RHEA:11852]

Sub-pathway: L-methionine from S-methyl-5-thio-alpha-D-ribose 1-phosphate
Step 1 of 6: S-methyl-5-thioribose-1-phosphate isomerase (EC 5.3.1.23). Genes: mtnA (EV662_10612, A0A4R2PXQ0)
  5-(methylsulfanyl)-alpha-D-ribose 1-phosphate = 5-(methylsulfanyl)-D-ribulose 1-phosphate [RHEA:19989]
  5-deoxy-alpha-D-ribose 1-phosphate = 5-deoxy-D-ribulose 1-phosphate [RHEA:61296]

Pathway: L-methionine biosynthesis via salvage pathway (amino-acid biosynthesis) in Rhodovulum marinum.
